# Fructose and mannose metabolism - Paenibacillus algicola
KEGG pathway palo00051
Organism: Paenibacillus algicola (Prokaryotes > Bacteria > Bacilli > Paenibacillus)
The steps and any description are KEGG's general ones. This genome's genes are matched to them by orthology.
Class: Metabolism > Carbohydrate metabolism

## GDP-D-Rha biosynthesis, GDP-Man => GDP-D-Rha (module M01018, complete in this genome)
1. GDP-mannose => GDP-4-dehydro-6-deoxy-D-mannose. GDP-mannose <=> GDP-4-dehydro-6-deoxy-D-mannose + H2O (R00888, EC 4.2.1.47). Catalysed by GDPmannose 4,6-dehydratase: E6C60_0575, E6C60_3796.
2. GDP-4-dehydro-6-deoxy-D-mannose <=> GDP-6-deoxy-D-mannose. GDP-6-deoxy-D-mannose + NAD+ <=> GDP-4-dehydro-6-deoxy-D-mannose + NADH + H+ (R03397, EC 1.1.1.281). Catalysed by GDP-4-dehydro-6-deoxy-D-mannose reductase: E6C60_3795. Alternatively: GDP-6-deoxy-D-mannose + NADP+ <=> GDP-4-dehydro-6-deoxy-D-mannose + NADPH + H+ (R03399, EC 1.1.1.281). Catalysed by GDP-4-dehydro-6-deoxy-D-mannose reductase: E6C60_3795.

## GDP-Man biosynthesis, Fru-6P => GDP-Man (module M01000, partly present)
1. D-Fructose 6-phosphate <=> D-Mannose 6-phosphate. D-Mannose 6-phosphate <=> D-Fructose 6-phosphate (R00772, EC 5.3.1.8). Catalysed by mannose-6-phosphate isomerase: E6C60_0832, E6C60_3219; mannose-1-phosphate guanylyltransferase / mannose-6-phosphate isomerase: E6C60_0576, E6C60_2336, E6C60_3363.
2. D-Mannose 6-phosphate <=> D-Mannose 1-phosphate. Reaction R01818. No gene is listed for this step.
3. D-Mannose 1-phosphate => GDP-mannose. GTP + D-Mannose 1-phosphate <=> Diphosphate + GDP-mannose (R00885, EC 2.7.7.13). Catalysed by mannose-1-phosphate guanylyltransferase: E6C60_3797; mannose-1-phosphate guanylyltransferase / mannose-6-phosphate isomerase: E6C60_0576, E6C60_2336, E6C60_3363.

## Further reactions
D-Fructose => D-Fructose 6-phosphate. ATP + D-Fructose <=> ADP + D-Fructose 6-phosphate (R00760, EC 2.7.1.4). Catalysed by fructokinase: E6C60_3171.
D-Fructose 6-phosphate => D-Fructose 1,6-bisphosphate. ATP + D-Fructose 6-phosphate <=> ADP + D-Fructose 1,6-bisphosphate (R00756, EC 2.7.1.11). Catalysed by 6-phosphofructokinase 1: E6C60_2776.
D-Fructose 1,6-bisphosphate => D-Fructose 6-phosphate. D-Fructose 1,6-bisphosphate + H2O <=> D-Fructose 6-phosphate + Orthophosphate (R00762, EC 3.1.3.11). Catalysed by fructose-1,6-bisphosphatase II: E6C60_3024.
D-Fructose 1,6-bisphosphate <=> D-Glyceraldehyde 3-phosphate. D-Fructose 1,6-bisphosphate <=> Glycerone phosphate + D-Glyceraldehyde 3-phosphate (R01068, EC 4.1.2.13). Catalysed by fructose-bisphosphate aldolase, class II: E6C60_0126.
D-Glyceraldehyde 3-phosphate <=> Glycerone phosphate (R01015, EC 5.3.1.1). Catalysed by triosephosphate isomerase (TIM): E6C60_0197.
D-Fructose 1-phosphate <=> Glycerone phosphate + D-Glyceraldehyde (R02568, EC 4.1.2.13). Catalysed by fructose-bisphosphate aldolase, class II: E6C60_0126.
D-Fructose 1-phosphate => D-Fructose 1,6-bisphosphate. ATP + D-Fructose 1-phosphate <=> ADP + D-Fructose 1,6-bisphosphate (R13203, EC 2.7.1.56). Catalysed by 1-phosphofructokinase: E6C60_1682.
D-Fructose => D-Fructose 1-phosphate. Protein N(pi)-phospho-L-histidine + D-Fructose <=> Protein histidine + D-Fructose 1-phosphate (R03232, EC 2.7.1.202). Catalysed by fructose PTS system EIIBC or EIIC component: E6C60_1683.
L-Rhamnose <=> L-Rhamnulose (R02437, EC 5.3.1.14). Catalysed by L-rhamnose isomerase: E6C60_2311.
L-Rhamnulose => L-Rhamnulose 1-phosphate. ATP + L-Rhamnulose <=> ADP + L-Rhamnulose 1-phosphate (R03014, EC 2.7.1.5). Catalysed by rhamnulokinase: E6C60_2310.
alpha-D-Glucose <=> D-Fructose (R00878, EC 5.3.1.5). Catalysed by xylose isomerase: E6C60_3568.
D-Allose 6-phosphate <=> D-Allulose 6-phosphate (R09030, EC 5.3.1.6). Catalysed by ribose 5-phosphate isomerase B: E6C60_3914.
L-Fucono-1,5-lactone => L-Fuconate. L-Fucono-1,5-lactone + H2O <=> L-Fuconate (R10689, EC 3.1.1.120). Catalysed by L-fucono-1,5-lactonase: E6C60_2929.
D-Mannitol 1-phosphate <=> D-Fructose 6-phosphate. D-Mannitol 1-phosphate + NAD+ <=> D-Fructose 6-phosphate + NADH + H+ (R00758, EC 1.1.1.17). Catalysed by mannitol-1-phosphate 5-dehydrogenase: E6C60_2201, E6C60_2990.
Mannitol => D-Mannitol 1-phosphate. Protein N(pi)-phospho-L-histidine + Mannitol <=> Protein histidine + D-Mannitol 1-phosphate (R02704, EC 2.7.1.197). Catalysed by mannitol PTS system EIIA component: E6C60_2202; mannitol PTS system EIICBA or EIICB component: E6C60_2204.

## Compounds on the reference map, across all species
D-Fructose 6-phosphate; D-Fructose; GDP-mannose; Glycerone phosphate; D-Glyceraldehyde 3-phosphate; D-Mannose; (S)-Lactate; L-Sorbose; alpha-D-Glucose; D-Mannose 6-phosphate; GDP-L-fucose; D-Fructose 1,6-bisphosphate; Mannitol; (S)-Lactaldehyde; Mannan; L-Rhamnose; D-Glyceraldehyde; D-Mannose 1-phosphate; D-Mannitol 1-phosphate; beta-D-Fructose 2,6-bisphosphate; D-Sorbitol; L-Rhamnulose; GDP-D-mannuronate; L-Fucose; D-Fructose 1-phosphate; Sorbitol 6-phosphate; L-Fuculose 1-phosphate; L-Rhamnulose 1-phosphate; GDP-4-dehydro-6-deoxy-D-mannose; Fructan; D-Allose; L-Fuconate; L-Fuculose; (Alginate)n; L-Rhamnonate; L-Rhamnofuranose; 1,4-beta-D-Mannan; Sorbose 1-phosphate; D-Allose 6-phosphate; GDP-6-deoxy-D-talose; L-Fucose 1-phosphate; L-Rhamnono-1,4-lactone; GDP-6-deoxy-D-mannose; beta-D-Fructose 2-phosphate; 2-Dehydro-3-deoxy-L-fuconate; 2-Dehydro-3-deoxy-L-rhamnonate; (beta-D-Mannuronate)n; Oligouronide with 4-deoxy-alpha-L-erythro-hex-4-enopyranuronosyl group; ADP-mannose; 2-(alpha-D-Mannosyl)-3-phosphoglycerate; 2-O-(alpha-D-Mannosyl)-D-glycerate; L-Fucono-1,5-lactone; D-Allulose 6-phosphate; 2,4-Diketo-3-deoxy-L-fuconate; beta-L-Fucopyranose

## Modules complete in this genome
GDP-D-Rha biosynthesis, GDP-Man => GDP-D-Rha (M01018)

## Related pathways
Glycolysis / Gluconeogenesis; Galactose metabolism; Ascorbate and aldarate metabolism; Amino sugar and nucleotide sugar metabolism; Pyruvate metabolism
